# Valine, leucine and isoleucine biosynthesis - Methyloversatilis sp. RAC08
KEGG pathway metr00290
Organism: Methyloversatilis sp. RAC08 (Prokaryotes > Bacteria > Betaproteobacteria > Methyloversatilis)
The steps and any description are KEGG's general ones. This genome's genes are matched to them by orthology.
Class: Metabolism > Amino acid metabolism

Valine/isoleucine biosynthesis, pyruvate => valine / 2-oxobutanoate => isoleucine (module M00019, complete in this genome):
(1) Pyruvate => (S)-2-Acetolactate. (S)-2-Acetolactate + CO2 <=> 2 Pyruvate (R00226, EC 2.2.1.6). Catalysed by acetolactate synthase I/II/III large subunit: ilvB (BSY238_2580); acetolactate synthase I/III small subunit: ilvN (BSY238_2581).
(2) (S)-2-Acetolactate <=> 3-Hydroxy-3-methyl-2-oxobutanoic acid (R05071, EC 1.1.1.86). Catalysed by ketol-acid reductoisomerase: ilvC (BSY238_2582).
(3) 3-Hydroxy-3-methyl-2-oxobutanoic acid <=> (R)-2,3-Dihydroxy-3-methylbutanoate. (R)-2,3-Dihydroxy-3-methylbutanoate + NADP+ <=> 3-Hydroxy-3-methyl-2-oxobutanoic acid + NADPH + H+ (R04440, EC 1.1.1.86). Catalysed by ketol-acid reductoisomerase: ilvC.
- Alternative to steps 2-3: (S)-2-Acetolactate => (R)-2,3-Dihydroxy-3-methylbutanoate. (R)-2,3-Dihydroxy-3-methylbutanoate + NADP+ <=> (S)-2-Acetolactate + NADPH + H+ (R04439, EC 1.1.1.86). Catalysed by ketol-acid reductoisomerase: ilvC.
(4) (R)-2,3-Dihydroxy-3-methylbutanoate => 3-Methyl-2-oxobutanoic acid. (R)-2,3-Dihydroxy-3-methylbutanoate <=> 3-Methyl-2-oxobutanoic acid + H2O (R04441, EC 4.2.1.9). Catalysed by dihydroxy-acid dehydratase: ilvD (BSY238_2089).
(5) 3-Methyl-2-oxobutanoic acid => L-Valine. L-Valine + 2-Oxoglutarate <=> 3-Methyl-2-oxobutanoic acid + L-Glutamate (R01214, EC 2.6.1.42). Catalysed by branched-chain amino acid aminotransferase: ilvE (BSY238_924).
(6) New starting compound: 2-Oxobutanoate => (S)-2-Aceto-2-hydroxybutanoate. Pyruvate + 2-Oxobutanoate <=> (S)-2-Aceto-2-hydroxybutanoate + CO2 (R08648, EC 2.2.1.6). Catalysed by acetolactate synthase I/II/III large subunit: ilvB; acetolactate synthase I/III small subunit: ilvN.
(7) (S)-2-Aceto-2-hydroxybutanoate <=> (R)-3-Hydroxy-3-methyl-2-oxopentanoate (R05069, EC 1.1.1.86). Catalysed by ketol-acid reductoisomerase: ilvC.
(8) (R)-3-Hydroxy-3-methyl-2-oxopentanoate <=> (R)-2,3-Dihydroxy-3-methylpentanoate. (R)-2,3-Dihydroxy-3-methylpentanoate + NADP+ <=> (R)-3-Hydroxy-3-methyl-2-oxopentanoate + NADPH + H+ (R05068, EC 1.1.1.86). Catalysed by ketol-acid reductoisomerase: ilvC.
(9) (R)-2,3-Dihydroxy-3-methylpentanoate => (S)-3-Methyl-2-oxopentanoic acid. (R)-2,3-Dihydroxy-3-methylpentanoate <=> (S)-3-Methyl-2-oxopentanoic acid + H2O (R05070, EC 4.2.1.9). Catalysed by dihydroxy-acid dehydratase: ilvD.
(10) (S)-3-Methyl-2-oxopentanoic acid => L-Isoleucine. L-Isoleucine + 2-Oxoglutarate <=> (S)-3-Methyl-2-oxopentanoic acid + L-Glutamate (R02199, EC 2.6.1.42). Catalysed by branched-chain amino acid aminotransferase: ilvE.

Leucine biosynthesis, 2-oxoisovalerate => 2-oxoisocaproate (module M00432, complete in this genome):
(1) 3-Methyl-2-oxobutanoic acid + Acetyl-CoA => alpha-Isopropylmalate. alpha-Isopropylmalate + CoA <=> Acetyl-CoA + 3-Methyl-2-oxobutanoic acid + H2O (R01213, EC 2.3.3.13). Catalysed by 2-isopropylmalate synthase: leuA (BSY238_2584).
(2) alpha-Isopropylmalate <=> (2R,3S)-3-Isopropylmalate. alpha-Isopropylmalate <=> 2-Isopropylmaleate + H2O (R03968, EC 4.2.1.33). Catalysed by 3-isopropylmalate/(R)-2-methylmalate dehydratase large subunit: leuC (BSY238_737); 3-isopropylmalate/(R)-2-methylmalate dehydratase small subunit: leuD (BSY238_735). Then: (2R,3S)-3-Isopropylmalate <=> 2-Isopropylmaleate + H2O (R04001, EC 4.2.1.33). Catalysed by 3-isopropylmalate/(R)-2-methylmalate dehydratase large subunit: leuC; 3-isopropylmalate/(R)-2-methylmalate dehydratase small subunit: leuD.
(3) (2R,3S)-3-Isopropylmalate => 4-Methyl-2-oxopentanoate. (2R,3S)-3-Isopropylmalate + NAD+ <=> (2S)-2-Isopropyl-3-oxosuccinate + NADH + H+ (R04426, EC 1.1.1.85). Catalysed by 3-isopropylmalate dehydrogenase: leuB (BSY238_734). Then: 4-Methyl-2-oxopentanoate + CO2 <=> (2S)-2-Isopropyl-3-oxosuccinate (R01652). Non-enzymatic.

Isoleucine biosynthesis, pyruvate => 2-oxobutanoate (module M00535, partly present):
(1) Pyruvate => (R)-2-Methylmalate. Reaction R07399. No gene is listed for this step.
(2) (R)-2-Methylmalate => 2-Methylmaleate. (R)-2-Methylmalate <=> 2-Methylmaleate + H2O (R03896, EC 4.2.1.35). Catalysed by 3-isopropylmalate/(R)-2-methylmalate dehydratase large subunit: leuC; 3-isopropylmalate/(R)-2-methylmalate dehydratase small subunit: leuD.
(3) 2-Methylmaleate => D-erythro-3-Methylmalate. 2-Methylmaleate + H2O <=> D-erythro-3-Methylmalate (R03898, EC 4.2.1.35). Catalysed by 3-isopropylmalate/(R)-2-methylmalate dehydratase large subunit: leuC; 3-isopropylmalate/(R)-2-methylmalate dehydratase small subunit: leuD.
(4) D-erythro-3-Methylmalate => 2-Oxobutanoate. 2-Oxobutanoate + CO2 + NADH + H+ <=> D-erythro-3-Methylmalate + NAD+ (R00994, EC 1.1.1.85). Catalysed by 3-isopropylmalate dehydrogenase: leuB.

Further reactions:
- L-Threonine => 2-Oxobutanoate. L-Threonine <=> 2-Oxobutanoate + Ammonia (R00996, EC 4.3.1.19). Catalysed by threonine dehydratase: ilvA (BSY238_1634).
- 3-Methyl-2-oxobutanoic acid <=> L-Valine. L-Valine + Pyruvate <=> 3-Methyl-2-oxobutanoic acid + L-Alanine (R01215, EC 2.6.1.66). Catalysed by alanine-synthesizing transaminase: BSY238_17.
- L-Leucine <=> 4-Methyl-2-oxopentanoate. L-Leucine + 2-Oxoglutarate <=> 4-Methyl-2-oxopentanoate + L-Glutamate (R01090, EC 2.6.1.42). Catalysed by branched-chain amino acid aminotransferase: ilvE.

Compounds on the reference map, across all species:
Pyruvate; Acetyl-CoA; 2-Oxobutanoate; L-Leucine; 3-Methyl-2-oxobutanoic acid; L-Valine; L-Threonine; 4-Methyl-2-oxopentanoate; L-Isoleucine; (S)-3-Methyl-2-oxopentanoic acid; 2-Methylmaleate; alpha-Isopropylmalate; (R)-2-Methylmalate; 2-Isopropylmaleate; 3-Hydroxy-3-methyl-2-oxobutanoic acid; (2S)-2-Isopropyl-3-oxosuccinate; (R)-2,3-Dihydroxy-3-methylbutanoate; (2R,3S)-3-Isopropylmalate; (S)-2-Aceto-2-hydroxybutanoate; (R)-2,3-Dihydroxy-3-methylpentanoate; (S)-2-Acetolactate; D-erythro-3-Methylmalate; (R)-3-Hydroxy-3-methyl-2-oxopentanoate

Modules complete in this genome:
- Valine/isoleucine biosynthesis, pyruvate => valine / 2-oxobutanoate => isoleucine (M00019)
- Isoleucine biosynthesis, threonine => 2-oxobutanoate => isoleucine (M00570)
- Leucine biosynthesis, 2-oxoisovalerate => 2-oxoisocaproate (M00432)

Related pathways:
- Glycine, serine and threonine metabolism; Valine, leucine and isoleucine degradation; Pyruvate metabolism
